Sulfur metabolism in unclassified Lachnospiraceae (metagenomic species pangenome msp_0548)
Subsystem of Gut microbiome atlas model msp_0548, a genome-scale metabolic model of unclassified Lachnospiraceae (metagenomic species pangenome msp_0548). It holds 7 reactions.
The model file names no subsystems; reactions are grouped by the subsystem or pathway that their identifiers have in BiGG, VMH, KEGG or MetaCyc, so a group may be only a fragment of its pathway.

1. 3'-Phospho-5'-adenylyl sulfate 3'(2')-phosphohydrolase, EC 3.1.3.7
   H2O + 3-phosphoadenylylsulfate => Phosphate + H+ + APS  (cytosol)

2. AMP,sulfite:(FAD) oxidoreductase, EC 1.8.99.2
   APS + FADH2 => FAD + AMP + Sulfite  (cytosol)

3. Sulfite:oxygen oxidoreductase, EC 1.8.3.1
   H2O + O2 + Sulfite => H2O2 + Sulfate + H+  (cytosol)

4. hydrogen-sulfide:NADP+ oxidoreductase, EC 1.8.1.2, 1.8.2.2
   3 NADPH + 4 H+ + Sulfite => 3 H2O + 3 NADP + H2S  (cytosol)

5. Hydrogen-sulfide:ferredoxin oxidoreductase, EC 1.8.7.1
   6 H+ + Sulfite + 6 Reducedferredoxin => 3 H2O + H2S + 6 Oxidizedferredoxin  (cytosol)

6. Sulfur:oxygen oxidoreductase, EC 1.13.11.18
   H2O + O2 + S => H+ + Sulfite  (cytosol)

7. adenosine 3',5'-bisphosphate,sulfite:oxidized-thioredoxin oxidoreductase, EC 1.8.4.8
   3-phosphoadenylylsulfate + trdrd => Adenosine 3-5-bisphosphate + Sulfite + trdox  (cytosol)